Organism: Pseudobutyrivibrio xylanivorans MA3014, genome GCF_008935055.1 (Clostridia); 11 of 21 orthologous groups of one pathway present.

- TufA, Translation elongation factor EF-Tu, a GTPase (COG0050): FXF36_RS08710 (WP_151623386.1, 395 aa)
- Pth, Peptidyl-tRNA hydrolase (COG0193; EC 3.1.1.29): FXF36_RS09285 (WP_151623489.1, 190 aa)
  an N-acyl-L-alpha-aminoacyl-tRNA + H2O = an N-acyl-L-amino acid + a tRNA + H(+)
- PrfA, Protein chain release factor RF1 (COG0216): FXF36_RS01405 (WP_151622115.1, 357 aa)
- Efp, Translation elongation factor P (EF-P)/translation initiation factor 5A (eIF-5A) (COG0231): FXF36_RS07100 (WP_151623120.1, 185 aa)
- Tsf, Translation elongation factor EF-Ts (COG0264): FXF36_RS11855 (WP_151624353.1, 308 aa)
- InfC, Translation initiation factor IF-3 (COG0290): FXF36_RS11935 (WP_151624381.1, 165 aa)
- InfA, Translation initiation factor IF-1 (COG0361): FXF36_RS07745 (WP_015548337.1, 72 aa)
- FusA, Translation elongation factor EF-G, a GTPase (COG0480): FXF36_RS08715 (WP_151623387.1, 705 aa), FXF36_RS12780 (WP_151624684.1, 698 aa), FXF36_RS14265 (WP_151625225.1, 849 aa)
- InfB, Translation initiation factor IF-2, a GTPase (COG0532): FXF36_RS12835 (WP_151624706.1, 898 aa)
- PrfB, Protein chain release factor PrfB (COG1186): FXF36_RS07575 (WP_151625725.1, 378 aa)
- PrfC, Peptide chain release factor RF-3 (COG4108): FXF36_RS13470 (WP_151624927.1, 529 aa)
Not found in this genome: SUI1 (COG0023), SUI2 (COG1093), GCD2 (COG1184), eRF1 (COG1503), GCD7 (COG1601), TIF6 (COG1976), EFB1 (COG2092), SelB (COG3276), TEF1 (COG5256), GCD11 (COG5257)

Pathway or system: Translation factors.
